Glycolate biosynthesis in Hyphomonas pacifica

Class: Organic acid metabolism. Proteins placed by automatic annotation (unreviewed entries).

Sub-pathway: glycolate from 2-phosphoglycolate
Step 1 of 1: phosphoglycolate phosphatase (EC 3.1.3.18). Genes: HY3_11455 (A0A062U4L9)
  2-phosphoglycolate + H2O = glycolate + phosphate [RHEA:14369]
